One subsystem of EMBL GEMs Hoeflea phototrophica DFL 43, a genome-scale metabolic model of Hoeflea phototrophica DFL 43: 12 reactions and 11 genes.
The model file names no subsystems; reactions are grouped by the subsystem or pathway that their identifiers have in BiGG, VMH, KEGG or MetaCyc, so a group may be only a fragment of its pathway.

reaction | equation | compartment | EC | gene rule | PMID
Glycolaldehyde dehydrogenase | Glycolaldehyde + H2O + Nicotinamide adenine dinucleotide -> Glycolate + 2 H+ + Nicotinamide adenine dinucleotide - reduced | cytosol | 1.2.1.21 | WP_007199627.1 or WP_040450190.1 | -
Methylenetetrahydrofolate dehydrogenase (NADP) | 5,10-Methylenetetrahydrofolate + Nicotinamide adenine dinucleotide phosphate <-> 5,10-Methenyltetrahydrofolate + Nicotinamide adenine dinucleotide phosphate - reduced | cytosol | 1.5.1.5 | WP_007195885.1 | -
Methenyltetrahydrofolate cyclohydrolase | H2O + 5,10-Methenyltetrahydrofolate <-> 10-Formyltetrahydrofolate + H+ | cytosol | 3.5.4.9 | WP_007195885.1 or WP_040449298.1 | -
Formyltetrahydrofolate deformylase | 10-Formyltetrahydrofolate + H2O -> Formate + H+ + 5,6,7,8-Tetrahydrofolate | cytosol | 3.5.1.10 | WP_007199997.1 | -
Formate-tetrahydrofolate ligase | ATP + Formate + 5,6,7,8-Tetrahydrofolate -> 10-Formyltetrahydrofolate + ADP + Phosphate | cytosol | 6.3.4.3 | WP_040449298.1 | -
Tetrahydrofolate aminomethyltransferase | H2O + 5,10-Methenyltetrahydrofolate -> 5-Formyltetrahydrofolate + H+ | cytosol | 2.1.2.10 | WP_007196897.1 | -
Aminomethyltransferase | 5-Formyltetrahydrofolate + H+ -> H2O + 5,10-Methenyltetrahydrofolate | cytosol | 2.1.2.10 | WP_007198659.1 or WP_040449318.1 | -
5 formethyltetrahydrofolate cyclo ligase | 5-Formyltetrahydrofolate + ATP -> ADP + 5,10-Methenyltetrahydrofolate + Phosphate | cytosol | 6.3.3.2 | WP_040449318.1 | -
Methylenetetrahydrofolate dehydrogenase  NAD | 5,10-Methylenetetrahydrofolate + Nicotinamide adenine dinucleotide -> 5,10-Methenyltetrahydrofolate + Nicotinamide adenine dinucleotide - reduced | cytosol | 1.5.1.15 | WP_007199205.1 | -
5,10-methylenetetrahydrofolate reductase (NADH) | 2 H+ + 5,10-Methylenetetrahydrofolate + Nicotinamide adenine dinucleotide - reduced -> 5-Methyltetrahydrofolate + Nicotinamide adenine dinucleotide | cytosol | 1.5.1.20 | WP_007198428.1 | -
5,10-methylenetetrahydrofolate reductase (NADH) | H+ + 5,10-Methylenetetrahydrofolate + Nicotinamide adenine dinucleotide - reduced -> 5-Methyltetrahydrofolate + Nicotinamide adenine dinucleotide | cytosol | 1.5.1.20 | WP_007198428.1 | -
5 10 methylenetetrahydrofolatereductase  NADPH | 2 H+ + 5,10-Methylenetetrahydrofolate + Nicotinamide adenine dinucleotide phosphate - reduced -> 5-Methyltetrahydrofolate + Nicotinamide adenine dinucleotide phosphate | cytosol | 1.5.1.20 | WP_040449276.1 | -

Subsystem: Folate Metabolism